Organism: Macrococcus brunensis. Proteins placed by automatic annotation (unreviewed entries).

Sub-pathway: biotin from 7,8-diaminononanoate
Step 2 of 2: biotin synthase (EC 2.8.1.6). Genes: bioB (ERX27_00015, A0A4V3BDP0)
  (4R,5S)-dethiobiotin + (sulfur carrier)-SH + 2 reduced [2Fe-2S]-[ferredoxin] + 2 S-adenosyl-L-methionine = (sulfur carrier)-H + biotin + 2 5'-deoxyadenosine + 2 L-methionine + 2 oxidized [2Fe-2S]-[ferredoxin] [RHEA:22060]

Pathway: biotin biosynthesis (cofactor biosynthesis) in Macrococcus brunensis.
